A KEGG organism pathway
Organism: Cobetia marina (Prokaryotes > Bacteria > other Gammaproteobacteria > Cobetia)
The steps and any description are KEGG's general ones. This genome's genes are matched to them by orthology.

[Reaction sequence 1]
(1) 5-Phospho-alpha-D-ribose 1-diphosphate + L-Glutamine => 5-Phosphoribosylamine. 5-Phosphoribosylamine + Diphosphate + L-Glutamate <=> L-Glutamine + 5-Phospho-alpha-D-ribose 1-diphosphate + H2O (R01072, EC 2.4.2.14). Catalysed by amidophosphoribosyltransferase: BFX80_12045.
(2) 5-Phosphoribosylamine => 5'-Phosphoribosylglycinamide. ATP + 5-Phosphoribosylamine + Glycine <=> ADP + Orthophosphate + 5'-Phosphoribosylglycinamide (R04144, EC 6.3.4.13). Catalysed by phosphoribosylamine---glycine ligase: BFX80_15485.
(3) 5'-Phosphoribosylglycinamide => 5'-Phosphoribosyl-N-formylglycinamide. 10-Formyltetrahydrofolate + 5'-Phosphoribosylglycinamide <=> Tetrahydrofolate + 5'-Phosphoribosyl-N-formylglycinamide (R04325, EC 2.1.2.2). Catalysed by phosphoribosylglycinamide formyltransferase 1: BFX80_05880.
(4) 5'-Phosphoribosyl-N-formylglycinamide => 2-(Formamido)-N1-(5'-phosphoribosyl)acetamidine. ATP + 5'-Phosphoribosyl-N-formylglycinamide + L-Glutamine + H2O <=> ADP + Orthophosphate + 2-(Formamido)-N1-(5'-phosphoribosyl)acetamidine + L-Glutamate (R04463, EC 6.3.5.3). Catalysed by phosphoribosylformylglycinamidine synthase: BFX80_02345.
(5) 2-(Formamido)-N1-(5'-phosphoribosyl)acetamidine => Aminoimidazole ribotide. ATP + 2-(Formamido)-N1-(5'-phosphoribosyl)acetamidine <=> ADP + Orthophosphate + Aminoimidazole ribotide (R04208, EC 6.3.3.1). Catalysed by phosphoribosylformylglycinamidine cyclo-ligase: BFX80_05885.
(6) Aminoimidazole ribotide => 5-Carboxyamino-1-(5-phospho-D-ribosyl)imidazole. ATP + Aminoimidazole ribotide + HCO3- <=> ADP + Orthophosphate + 5-Carboxyamino-1-(5-phospho-D-ribosyl)imidazole (R07404, EC 6.3.4.18). Catalysed by 5-(carboxyamino)imidazole ribonucleotide synthase: BFX80_15760.
(7) 5-Carboxyamino-1-(5-phospho-D-ribosyl)imidazole <=> 1-(5-Phospho-D-ribosyl)-5-amino-4-imidazolecarboxylate (R07405, EC 5.4.99.18). Catalysed by 5-(carboxyamino)imidazole ribonucleotide mutase: BFX80_15755.
(8) 1-(5-Phospho-D-ribosyl)-5-amino-4-imidazolecarboxylate <=> 1-(5'-Phosphoribosyl)-5-amino-4-(N-succinocarboxamide)-imidazole. ATP + 1-(5-Phospho-D-ribosyl)-5-amino-4-imidazolecarboxylate + L-Aspartate <=> ADP + Orthophosphate + 1-(5'-Phosphoribosyl)-5-amino-4-(N-succinocarboxamide)-imidazole (R04591, EC 6.3.2.6). Catalysed by phosphoribosylaminoimidazole-succinocarboxamide synthase: BFX80_02440.
(9) 1-(5'-Phosphoribosyl)-5-amino-4-(N-succinocarboxamide)-imidazole <=> 1-(5'-Phosphoribosyl)-5-amino-4-imidazolecarboxamide. 1-(5'-Phosphoribosyl)-5-amino-4-(N-succinocarboxamide)-imidazole <=> Fumarate + 1-(5'-Phosphoribosyl)-5-amino-4-imidazolecarboxamide (R04559, EC 4.3.2.2). Catalysed by adenylosuccinate lyase: BFX80_03580.
(10) 1-(5'-Phosphoribosyl)-5-amino-4-imidazolecarboxamide => 1-(5'-Phosphoribosyl)-5-formamido-4-imidazolecarboxamide. 10-Formyltetrahydrofolate + 1-(5'-Phosphoribosyl)-5-amino-4-imidazolecarboxamide <=> Tetrahydrofolate + 1-(5'-Phosphoribosyl)-5-formamido-4-imidazolecarboxamide (R04560, EC 2.1.2.3). Catalysed by phosphoribosylaminoimidazolecarboxamide formyltransferase / IMP cyclohydrolase: BFX80_13125.
(11) 1-(5'-Phosphoribosyl)-5-formamido-4-imidazolecarboxamide <=> IMP. IMP + H2O <=> 1-(5'-Phosphoribosyl)-5-formamido-4-imidazolecarboxamide (R01127, EC 3.5.4.10). Catalysed by phosphoribosylaminoimidazolecarboxamide formyltransferase / IMP cyclohydrolase: BFX80_13125.

[Reaction sequence 2 (genes listed for only part of it)]
(1) AMP => IMP. Reaction R00181. No gene is listed for this step.
(2) IMP => Inosine. IMP + H2O <=> Inosine + Orthophosphate (R01126, EC 3.1.3.5, 3.1.3.-). Catalysed by 5'/3'-nucleotidase: BFX80_04150; 5'-nucleotidase / UDP-sugar diphosphatase: ushA (BFX80_09615); GMP/IMP 5'-nucleotidase: BFX80_04385.
(3) From the substrate of step 1: AMP => Adenosine. AMP + H2O <=> Adenosine + Orthophosphate (R00183, EC 3.1.3.5). Catalysed by 5'/3'-nucleotidase: BFX80_04150; 5'-nucleotidase / UDP-sugar diphosphatase: ushA.
(4) Adenosine => Inosine. Adenosine + H2O <=> Inosine + Ammonia (R01560, EC 3.5.4.4). Catalysed by purine-nucleoside/S-methyl-5'-thioadenosine phosphorylase / adenosine deaminase: BFX80_01015.
(5) Inosine <=> Hypoxanthine. Inosine + Orthophosphate <=> Hypoxanthine + alpha-D-Ribose 1-phosphate (R01863, EC 2.4.2.1). Catalysed by purine-nucleoside/S-methyl-5'-thioadenosine phosphorylase / adenosine deaminase: BFX80_01015; purine/pyrimidine-nucleoside phosphorylase: BFX80_04790.
(6) Hypoxanthine => Xanthine. Hypoxanthine + NAD+ + H2O <=> Xanthine + NADH + H+ (R01768, EC 1.17.1.4). Catalysed by xanthine dehydrogenase small subunit: BFX80_09580; xanthine dehydrogenase large subunit: BFX80_09585.
(7) Xanthine => Urate. Xanthine + NAD+ + H2O <=> Urate + NADH + H+ (R02103, EC 1.17.1.4). Catalysed by xanthine dehydrogenase small subunit: BFX80_09580; xanthine dehydrogenase large subunit: BFX80_09585.

[Reaction sequence 3]
(1) IMP => Xanthosine 5'-phosphate. IMP + NAD+ + H2O <=> Xanthosine 5'-phosphate + NADH + H+ (R01130, EC 1.1.1.205). Catalysed by IMP dehydrogenase: BFX80_15165.
(2) Xanthosine 5'-phosphate => GMP. ATP + Xanthosine 5'-phosphate + Ammonia <=> AMP + Diphosphate + GMP (R01230, EC 6.3.5.2). Catalysed by GMP synthase (glutamine-hydrolysing): BFX80_15160. Alternatively: ATP + Xanthosine 5'-phosphate + L-Glutamine + H2O <=> AMP + Diphosphate + GMP + L-Glutamate (R01231, EC 6.3.5.2). Catalysed by GMP synthase (glutamine-hydrolysing): BFX80_15160.
(3) GMP <=> GDP. ATP + GMP <=> ADP + GDP (R00332, EC 2.7.4.8). Catalysed by guanylate kinase: BFX80_00210.
(4) GDP <=> GTP. ATP + GDP <=> ADP + GTP (R00330, EC 2.7.4.6). Catalysed by nucleoside-diphosphate kinase: BFX80_02745.

[Reaction sequence 4]
(1) IMP => N6-(1,2-Dicarboxyethyl)-AMP. GTP + IMP + L-Aspartate <=> GDP + Orthophosphate + N6-(1,2-Dicarboxyethyl)-AMP (R01135, EC 6.3.4.4). Catalysed by adenylosuccinate synthase: BFX80_11850.
(2) N6-(1,2-Dicarboxyethyl)-AMP => AMP. N6-(1,2-Dicarboxyethyl)-AMP <=> Fumarate + AMP (R01083, EC 4.3.2.2). Catalysed by adenylosuccinate lyase: BFX80_03580.
(3) AMP <=> ADP. ATP + AMP <=> 2 ADP (R00127, EC 2.7.4.3). Catalysed by adenylate kinase: BFX80_02510.
(4) ADP <=> ATP. ATP + NDP <=> ADP + Nucleoside triphosphate (R00331, EC 2.7.4.6). Catalysed by nucleoside-diphosphate kinase: BFX80_02745.

[Reaction sequence 5]
(1) ADP => dADP. dADP + Thioredoxin disulfide + H2O <=> Thioredoxin + ADP (R02017, EC 1.17.4.1). Catalysed by ribonucleoside-diphosphate reductase alpha chain: BFX80_15405; ribonucleoside-diphosphate reductase beta chain: BFX80_15410.
(2) dADP <=> dATP. ATP + dADP <=> ADP + dATP (R01137, EC 2.7.4.6). Catalysed by nucleoside-diphosphate kinase: BFX80_02745.
(3) New starting compound: GDP => dGDP. dGDP + Thioredoxin disulfide + H2O <=> GDP + Thioredoxin (R02019, EC 1.17.4.1). Catalysed by ribonucleoside-diphosphate reductase alpha chain: BFX80_15405; ribonucleoside-diphosphate reductase beta chain: BFX80_15410.
(4) dGDP <=> dGTP. ATP + dGDP <=> ADP + dGTP (R01857, EC 2.7.4.6). Catalysed by nucleoside-diphosphate kinase: BFX80_02745.
(5) New starting compound: CDP => dCDP. dCDP + Thioredoxin disulfide + H2O <=> Thioredoxin + CDP (R02024, EC 1.17.4.1). Catalysed by ribonucleoside-diphosphate reductase alpha chain: BFX80_15405; ribonucleoside-diphosphate reductase beta chain: BFX80_15410.
(6) dCDP => dCTP. ATP + dCDP <=> ADP + dCTP (R02326, EC 2.7.4.6). Catalysed by nucleoside-diphosphate kinase: BFX80_02745.
(7) New starting compound: UDP => dUDP. dUDP + Thioredoxin disulfide + H2O <=> Thioredoxin + UDP (R02018, EC 1.17.4.1). Catalysed by ribonucleoside-diphosphate reductase alpha chain: BFX80_15405; ribonucleoside-diphosphate reductase beta chain: BFX80_15410.
(8) dUDP => dUTP. ATP + dUDP <=> ADP + dUTP (R02331, EC 2.7.4.6). Catalysed by nucleoside-diphosphate kinase: BFX80_02745.

[Reaction sequence 6]
(1) GMP => Guanosine. GMP + H2O <=> Guanosine + Orthophosphate (R01227, EC 3.1.3.5, 3.1.3.-). Catalysed by 5'/3'-nucleotidase: BFX80_04150; 5'-nucleotidase / UDP-sugar diphosphatase: ushA; GMP/IMP 5'-nucleotidase: BFX80_04385.
(2) Guanosine <=> Guanine. Guanosine + Orthophosphate <=> Guanine + alpha-D-Ribose 1-phosphate (R02147, EC 2.4.2.1). Catalysed by purine-nucleoside/S-methyl-5'-thioadenosine phosphorylase / adenosine deaminase: BFX80_01015; purine/pyrimidine-nucleoside phosphorylase: BFX80_04790.
(3) Guanine => Xanthine. Guanine + H2O <=> Xanthine + Ammonia (R01676, EC 3.5.4.3). Catalysed by guanine deaminase: BFX80_09595.
(4) Xanthine => Urate. Reaction R02103 (BFX80_09580, BFX80_09585), as in step 7 of reaction sequence 2.

[Reaction sequence 7 (genes listed for only part of it)]
(1) Xanthine => Urate. Reaction R02103 (BFX80_09580, BFX80_09585), as in step 7 of reaction sequence 2.
(2) Urate => 5-Hydroxyisourate. Reaction R02106 or R09514. No gene is listed for this step.
(3) 5-Hydroxyisourate => 5-Hydroxy-2-oxo-4-ureido-2,5-dihydro-1H-imidazole-5-carboxylate. 5-Hydroxyisourate + H2O <=> 5-Hydroxy-2-oxo-4-ureido-2,5-dihydro-1H-imidazole-5-carboxylate (R06601, EC 3.5.2.17). Catalysed by 5-hydroxyisourate hydrolase: BFX80_09715.
(4) 5-Hydroxy-2-oxo-4-ureido-2,5-dihydro-1H-imidazole-5-carboxylate => (S)-Allantoin. 5-Hydroxy-2-oxo-4-ureido-2,5-dihydro-1H-imidazole-5-carboxylate <=> (S)-Allantoin + CO2 (R06604, EC 4.1.1.97). Catalysed by 2-oxo-4-hydroxy-4-carboxy-5-ureidoimidazoline decarboxylase: BFX80_09720.
(5) (S)-Allantoin <=> Allantoate. (S)-Allantoin + H2O <=> Allantoate (R02425, EC 3.5.2.5). Catalysed by allantoinase: BFX80_09530.
(6) Allantoate <=> Urea. Reaction R02422. No gene is listed for this step.

[Further reactions]
  D-Ribose 5-phosphate => 5-Phospho-alpha-D-ribose 1-diphosphate. ATP + D-Ribose 5-phosphate <=> AMP + 5-Phospho-alpha-D-ribose 1-diphosphate (R01049, EC 2.7.6.1). Catalysed by ribose-phosphate pyrophosphokinase: BFX80_13895.
  1-(5'-Phosphoribosyl)-5-amino-4-imidazolecarboxamide <=> 5-Amino-4-imidazolecarboxyamide. 1-(5'-Phosphoribosyl)-5-amino-4-imidazolecarboxamide + Diphosphate <=> 5-Amino-4-imidazolecarboxyamide + 5-Phospho-alpha-D-ribose 1-diphosphate (R04378, EC 2.4.2.7). Catalysed by adenine phosphoribosyltransferase: BFX80_05300.
  AMP => Adenine. AMP + H2O <=> Adenine + D-Ribose 5-phosphate (R00182, EC 3.2.2.4). Catalysed by pyrimidine/purine-5'-nucleotide nucleosidase: BFX80_05930.
  Adenine => Hypoxanthine. Adenine + H2O <=> Hypoxanthine + Ammonia (R01244, EC 3.5.4.2). Catalysed by adenine deaminase: BFX80_11585.
  Hypoxanthine => IMP. IMP + Diphosphate <=> Hypoxanthine + 5-Phospho-alpha-D-ribose 1-diphosphate (R01132, EC 2.4.2.8). Catalysed by hypoxanthine phosphoribosyltransferase: BFX80_12885.
  dAMP <=> dADP. ATP + dAMP <=> ADP + dADP (R01547, EC 2.7.4.3). Catalysed by adenylate kinase: BFX80_02510.
  dAMP <=> Deoxyadenosine. dAMP + H2O <=> Deoxyadenosine + Orthophosphate (R02088, EC 3.1.3.5). Catalysed by 5'/3'-nucleotidase: BFX80_04150; 5'-nucleotidase / UDP-sugar diphosphatase: ushA.
  AMP <=> Adenine. AMP + Diphosphate <=> Adenine + 5-Phospho-alpha-D-ribose 1-diphosphate (R00190, EC 2.4.2.7). Catalysed by adenine phosphoribosyltransferase: BFX80_05300.
  Adenosine <=> Adenine. Adenosine + Orthophosphate <=> Adenine + alpha-D-Ribose 1-phosphate (R01561, EC 2.4.2.1). Catalysed by purine-nucleoside/S-methyl-5'-thioadenosine phosphorylase / adenosine deaminase: BFX80_01015; purine/pyrimidine-nucleoside phosphorylase: BFX80_04790.
  Xanthine => Xanthosine 5'-phosphate. Xanthosine 5'-phosphate + Diphosphate <=> Xanthine + 5-Phospho-alpha-D-ribose 1-diphosphate (R02142, EC 2.4.2.22, 2.4.2.8). Catalysed by hypoxanthine phosphoribosyltransferase: BFX80_12885; xanthine phosphoribosyltransferase: BFX80_05305.
  Xanthosine 5'-phosphate => Xanthosine. Xanthosine 5'-phosphate + H2O <=> Xanthosine + Orthophosphate (R02719, EC 3.1.3.5). Catalysed by 5'/3'-nucleotidase: BFX80_04150; 5'-nucleotidase / UDP-sugar diphosphatase: ushA.
  Xanthosine <=> Xanthine. Xanthosine + Orthophosphate <=> Xanthine + alpha-D-Ribose 1-phosphate (R02297, EC 2.4.2.1). Catalysed by purine/pyrimidine-nucleoside phosphorylase: BFX80_04790.
  (S)-Allantoin <=> (R)(-)-Allantoin (R03925, EC 5.1.99.3). Catalysed by allantoin racemase: BFX80_00400.
  Allantoate => (S)-Ureidoglycine. Allantoate + H2O <=> (S)-Ureidoglycine + Ammonia + CO2 (R02423, EC 3.5.3.9). Catalysed by allantoate deiminase: BFX80_09725.
  Urea => HCO3- + Ammonia. Urea + 2 H2O <=> HCO3- + 2 Ammonia (R13420, EC 3.5.1.5). Catalysed by urease subunit alpha: BFX80_06330; urease subunit beta: BFX80_06325; urease subunit gamma: BFX80_06320.
  Oxamate => Oxalate + Ammonia. Oxamate + H2O <=> Oxalate + Ammonia (R11617, EC 3.5.1.126). Catalysed by oxamate amidohydrolase: BFX80_09655.
  (S)-Ureidoglycine => Glycine + Oxalureate. (S)-Ureidoglycine + Glyoxylate <=> Glycine + Oxalureate (R10908, EC 2.6.1.112). Catalysed by (S)-ureidoglycine---glyoxylate transaminase: BFX80_09730.
  P1,P4-Bis(5'-adenosyl)tetraphosphate => ADP. P1,P4-Bis(5'-adenosyl)tetraphosphate + H2O <=> 2 ADP (R00125, EC 3.6.1.41). Catalysed by bis(5'-nucleosyl)-tetraphosphatase (symmetrical): BFX80_02175.
  ATP => AMP. ATP + H2O <=> AMP + Diphosphate (R00087, EC 3.6.1.9). Catalysed by nucleoside triphosphate diphosphatase: BFX80_12475.
  3',5'-Cyclic AMP => AMP. 3',5'-Cyclic AMP + H2O <=> AMP (R00191, EC 3.1.4.53). Catalysed by 3',5'-cyclic-AMP phosphodiesterase: BFX80_05695.
  Guanine => GMP. GMP + Diphosphate <=> Guanine + 5-Phospho-alpha-D-ribose 1-diphosphate (R01229, EC 2.4.2.22, 2.4.2.8). Catalysed by hypoxanthine phosphoribosyltransferase: BFX80_12885; xanthine phosphoribosyltransferase: BFX80_05305.
  dGTP => dGMP. dGTP + H2O <=> dGMP + Diphosphate (R01855, EC 3.6.1.-). Catalysed by XTP/dITP diphosphohydrolase: BFX80_17230.
  dGMP <=> Deoxyguanosine. dGMP + H2O <=> Deoxyguanosine + Orthophosphate (R01968, EC 3.1.3.5). Catalysed by 5'/3'-nucleotidase: BFX80_04150; 5'-nucleotidase / UDP-sugar diphosphatase: ushA.
  dGMP <=> dGDP. ATP + dGMP <=> ADP + dGDP (R02090, EC 2.7.4.8). Catalysed by guanylate kinase: BFX80_00210.
  N6-Succino-2-amino-2'-deoxyadenylate => dZMP. N6-Succino-2-amino-2'-deoxyadenylate <=> dZMP + Fumarate (R12851, EC 4.3.2.2). Catalysed by adenylosuccinate lyase: BFX80_03580.
  dZMP => dZDP. dZMP + ATP <=> dZDP + ADP (R12852, EC 2.7.4.8). Catalysed by guanylate kinase: BFX80_00210.
  dZDP => dZTP. dZDP + ATP <=> dZTP + ADP (R12853, EC 2.7.4.6). Catalysed by nucleoside-diphosphate kinase: BFX80_02745.
  dGTP => Deoxyguanosine. dGTP + H2O <=> Deoxyguanosine + Triphosphate (R01856, EC 3.1.5.1). Catalysed by dGTPase: BFX80_00335.
  GTP => GMP. GTP + H2O <=> GMP + Diphosphate (R00426, EC 3.6.1.9). Catalysed by nucleoside triphosphate diphosphatase: BFX80_12475.
  GTP => Guanosine 3'-diphosphate 5'-triphosphate. ATP + GTP <=> AMP + Guanosine 3'-diphosphate 5'-triphosphate (R00429, EC 2.7.6.5). Catalysed by GTP pyrophosphokinase: relA (BFX80_12480); GTP diphosphokinase / guanosine-3',5'-bis(diphosphate) 3'-diphosphatase: BFX80_00200.
  Guanosine 3'-diphosphate 5'-triphosphate <=> Guanosine 3',5'-bis(diphosphate). Guanosine 3'-diphosphate 5'-triphosphate + H2O <=> Guanosine 3',5'-bis(diphosphate) + Orthophosphate (R03409, EC 3.6.1.11, 3.6.1.40). Catalysed by exopolyphosphatase / guanosine-5'-triphosphate,3'-diphosphate pyrophosphatase: BFX80_01705.
  Guanosine 3',5'-bis(diphosphate) <=> GDP. Guanosine 3',5'-bis(diphosphate) + H2O <=> GDP + Diphosphate (R00336, EC 3.1.7.2). Catalysed by GTP diphosphokinase / guanosine-3',5'-bis(diphosphate) 3'-diphosphatase: BFX80_00200.
  IDP <=> ITP. ATP + IDP <=> ADP + ITP (R00722, EC 2.7.4.6). Catalysed by nucleoside-diphosphate kinase: BFX80_02745.
  ITP => IMP. ITP + H2O <=> IMP + Diphosphate (R00720, EC 3.6.1.66). Catalysed by XTP/dITP diphosphohydrolase: BFX80_17230; nucleoside triphosphate diphosphatase: BFX80_12475.
  ADP-ribose => D-Ribose 5-phosphate. ADP-ribose + H2O <=> AMP + D-Ribose 5-phosphate (R01054, EC 3.6.1.13, 3.6.1.-). Catalysed by ADP-ribose diphosphatase: nudF (BFX80_05685); ADP compounds hydrolase: BFX80_04380.
  alpha-D-Ribose 1-phosphate <=> D-Ribose 5-phosphate (R01057, EC 5.4.2.2). Catalysed by phosphomannomutase / phosphoglucomutase: BFX80_01475.
  XTP => Xanthosine 5'-phosphate. XTP + H2O <=> Xanthosine 5'-phosphate + Diphosphate (R02720, EC 3.6.1.66). Catalysed by XTP/dITP diphosphohydrolase: BFX80_17230.
  dIDP <=> dITP. ATP + dIDP <=> ADP + dITP (R03530, EC 2.7.4.6). Catalysed by nucleoside-diphosphate kinase: BFX80_02745.
  dITP => 2'-Deoxyinosine 5'-phosphate. dITP + H2O <=> 2'-Deoxyinosine 5'-phosphate + Diphosphate (R03531, EC 3.6.1.66). Catalysed by XTP/dITP diphosphohydrolase: BFX80_17230.
  2',3'-Cyclic AMP => 3'-AMP. 2',3'-Cyclic AMP + H2O <=> 3'-AMP (R03537, EC 3.1.4.16). Catalysed by 2',3'-cyclic-nucleotide 2'-phosphodiesterase / 3'-nucleotidase: BFX80_10065.
  3'-AMP => Adenosine. 3'-AMP + H2O <=> Adenosine + Orthophosphate (R01562, EC 3.1.3.6). Catalysed by 2',3'-cyclic-nucleotide 2'-phosphodiesterase / 3'-nucleotidase: BFX80_10065; 5'/3'-nucleotidase: BFX80_04150.
  2',3'-Cyclic GMP => Guanosine 3'-phosphate. 2',3'-Cyclic GMP + H2O <=> Guanosine 3'-phosphate (R05135, EC 3.1.4.16). Catalysed by 2',3'-cyclic-nucleotide 2'-phosphodiesterase / 3'-nucleotidase: BFX80_10065.
  Guanosine 3'-phosphate => Guanosine. Guanosine 3'-phosphate + H2O <=> Guanosine + Orthophosphate (R02148, EC 3.1.3.6). Catalysed by 2',3'-cyclic-nucleotide 2'-phosphodiesterase / 3'-nucleotidase: BFX80_10065; 5'/3'-nucleotidase: BFX80_04150.
  Sulfate => Adenylyl sulfate. ATP + Sulfate <=> Diphosphate + Adenylyl sulfate (R00529, EC 2.7.7.4). Catalysed by bifunctional enzyme CysN/CysC: BFX80_06675; sulfate adenylyltransferase subunit 1: BFX80_05705; sulfate adenylyltransferase subunit 2: BFX80_05700, BFX80_06670.
  Adenylyl sulfate => 3'-Phosphoadenylyl sulfate. ATP + Adenylyl sulfate <=> ADP + 3'-Phosphoadenylyl sulfate (R00509, EC 2.7.1.25). Catalysed by bifunctional enzyme CysN/CysC: BFX80_06675.

This pathway is Purine metabolism - Cobetia marina.
KEGG pathway cmai00230
Class: Metabolism > Nucleotide metabolism

[Modules complete in this genome]
  De novo purine biosynthesis, PRPP + glutamine => IMP (M00048)
  Adenine ribonucleotide biosynthesis, IMP => ADP,ATP (M00049)
  Guanine ribonucleotide biosynthesis, IMP => GDP,GTP (M00050)
  Deoxyribonucleotide biosynthesis, ADP/GDP/CDP/UDP => dATP/dGTP/dCTP/dUTP (M00053)
  PRPP biosynthesis, ribose-5P => PRPP (M00005)
  Guanine ribonucleotide degradation, GMP => Urate (M00959)
  Adenine ribonucleotide degradation, AMP => Urate (M00958)
